MapMan bin: Solute transport > porins > outer membrane porin (OEP37)
Species: Oryza sativa ssp. indica
Database: MapMan bin assignment (PLAZA 5.0)
Identifier: 24.4.5
Parent bin: Solute transport > porins

Genes assigned to this bin (2):
- OsR498G1221142300.01
- OsR498G0204276800.01
